DTDP-L-rhamnose biosynthesis in Maribacter caenipelagi

Class: Carbohydrate biosynthesis. Proteins placed by automatic annotation (unreviewed entries).

Member: dTDP-4-dehydrorhamnose 3,5-epimerase (EC 5.1.3.13). Genes: DFQ03_0349 (A0A4R7DE60)
  dTDP-4-dehydro-6-deoxy-alpha-D-glucose = dTDP-4-dehydro-beta-L-rhamnose [RHEA:16969]
Member: dTDP-4-dehydrorhamnose reductase (EC 1.1.1.133). Genes: DFQ03_0350 (A0A4R7DDU2), DFQ03_2444 (A0A4V3E1W4)
  dTDP-beta-L-rhamnose + NADP(+) = dTDP-4-dehydro-beta-L-rhamnose + NADPH + H(+) [RHEA:21796]
